Protein pupylation in Cellulomonas cellasea DSM 20118

Class: Protein modification. Proteins placed by automatic annotation (unreviewed entries).

Other members. Genes: pafA (Q760_05400, A0A0A0B271)
